Pathway: Glycosaminoglycan biosynthesis - chondroitin sulfate / dermatan sulfate - Taeniopygia guttata (zebra finch)
KEGG pathway tgu00532
Organism: Taeniopygia guttata (zebra finch) (Eukaryotes > Animals > Birds > Passeriformes)
Genes are placed on KEGG's reference pathway by orthology. The organism may not use every step.
Class: Metabolism > Glycan biosynthesis and metabolism

Glycosaminoglycans (GAGs) are linear polysaccharide chains consisting of repeating disaccharide units and form proteglycans by covalently attaching to their core proteins. Chondroitin sulfate (CS) is a glycosaminoglycan with the disaccharide unit of beta-D-galactosamine (GalNAc) and beta-D-glucuronic acid (GlcA), and often modified with ester-linked sulfate at certain positions. Dermatan sulfate (DS) is a modified form of CS, in which a portion of D-glucuronate residues is epimerized to L-iduronates (IdoA). CS and DS are linked to serine residues in core proteins via a linkage tetrasaccharide formed by the transfer of xylose and three more residues. The assembly process of CS is initiated by transferring GalNAc residue to the linkage tetrasaccharide. The polymerization is catalyzed by bifunctional enzymes (chondroitin synthases) possessing both beta 1,3 glucuronosyltransferase and beta 1,4 N-acetylgalactosaminyltransferase activities. Chondroitin polymerization also requires the action of the chondroitin polymerizing factor. There are various O-sulfation patterns in CS and DS, where 4-O sulfation and 6-O sulfation of GalNAc and 2-O-sulfation of the uronic acids (GlcA / IdoA) are mainly found.

## Glycosaminoglycan biosynthesis, chondroitin sulfate backbone (module M00058, complete in this genome)
1) (Gal)2 (GlcA)1 (Xyl)1 (Ser)1 => (Gal)2 (GalNAc)1 (GlcA)1 (Xyl)1 (Ser)1. UDP-N-acetyl-D-galactosamine + G00157 <=> UDP + G00158 (R05929, EC 2.4.1.174). Catalysed by chondroitin sulfate N-acetylgalactosaminyltransferase 1/2: CSGALNACT1 (100223510), CSGALNACT2 (100231851).
2) (Gal)2 (GalNAc)1 (GlcA)1 (Xyl)1 (Ser)1 => (Gal)2 (GalNAc)1 (GlcA)2 (Xyl)1 (Ser)1. UDP-D-glucuronate + G00158 <=> UDP + G00159 (R05931, EC 2.4.1.226). Catalysed by chondroitin polymerizing factor: CHPF (100225582); chondroitin polymerizing factor 2: CHPF2 (100229326); chondroitin sulfate synthase: CHSY1 (100222602), CHSY3 (100223757).
3) (Gal)2 (GalNAc)1 (GlcA)2 (Xyl)1 (Ser)1 => (Gal)2 (GalNAc)2 (GlcA)2 (Xyl)1 (Ser)1. UDP-N-acetyl-D-galactosamine + G00159 <=> UDP + G00160 (R05932, EC 2.4.1.175). Catalysed by chondroitin polymerizing factor: CHPF; chondroitin sulfate synthase: CHSY1, CHSY3.

## Glycosaminoglycan biosynthesis, linkage tetrasaccharide (module M00057, partly present)
1) [Protein]-L-serine => (Xyl)1 (Ser)1. UDP-D-xylose + [Protein]-L-serine <=> UDP + G00154 (R05925, EC 2.4.2.26). Catalysed by protein xylosyltransferase: XYLT2 (100223613), XYLT1 (100228294).
2) (Xyl)1 (Ser)1 => (Gal)1 (Xyl)1 (Ser)1. UDP-D-galactose + G00154 <=> UDP + G00155 (R05926, EC 2.4.1.133). Catalysed by xylosylprotein 4-beta-galactosyltransferase: B4GALT7 (100217536).
3) (Gal)1 (Xyl)1 (Ser)1 => (Gal)2 (Xyl)1 (Ser)1. UDP-D-galactose + G00155 <=> UDP + G00156 (R05927, EC 2.4.1.134). Catalysed by galactosylxylosylprotein 3-beta-galactosyltransferase: B3GALT6 (100225099).
4) (Gal)2 (Xyl)1 (Ser)1 => (Gal)2 (GlcA)1 (Xyl)1 (Ser)1. Reaction R05928. No gene is listed for this step.

## Further reactions
Chondroitin <=> Dermatan (R04104, EC 5.1.3.19). Catalysed by chondroitin-glucuronate 5-epimerase: DSE (100227259), DSEL (100231770).

## Other genes on the map
CHST11 (100225306): carbohydrate (chondroitin 4) sulfotransferase 11 [K01017; EC 2.8.2.5]
CHST3 (100229231): chondroitin 6-sulfotransferase 3 [K01020; EC 2.8.2.17]
UST (100218364): uronyl-2-sulfotransferase [K03193; EC 2.8.2.-]
CHST12 (100222220): carbohydrate (chondroitin 4) sulfotransferase 12 [K04742; EC 2.8.2.5]
CHST7 (115495991): chondroitin 6-sulfotransferase 7 [K04743; EC 2.8.2.17]
CHST13 (100228818): chondroitin 4-sulfotransferase 13 [K07779; EC 2.8.2.5]
CHST14 (115495449): dermatan 4-sulfotransferase 1 [K08105; EC 2.8.2.35]
CHST15 (100221434): carbohydrate (N-acetylgalactosamine 4-sulfate 6-O) sulfotransferase 15 [K08106; EC 2.8.2.33]

## Compounds on the reference map, across all species
3'-Phosphoadenylyl sulfate; Adenosine 3',5'-bisphosphate; Chondroitin; Dermatan; [Protein]-L-serine; (Xyl)1 (Ser)1; (Gal)1 (Xyl)1 (Ser)1; (Gal)2 (Xyl)1 (Ser)1; (Gal)2 (GlcA)1 (Xyl)1 (Ser)1; (Gal)2 (GalNAc)1 (GlcA)1 (Xyl)1 (Ser)1; (Gal)2 (GalNAc)1 (GlcA)2 (Xyl)1 (Ser)1; (Gal)2 (GalNAc)2 (GlcA)2 (Xyl)1 (Ser)1

## Modules complete in this genome
Glycosaminoglycan biosynthesis, chondroitin sulfate backbone (M00058)
